CTP biosynthesis via de novo pathway in Ornithinimicrobium humiphilum

Class: Pyrimidine metabolism. Proteins placed by automatic annotation (unreviewed entries).

Sub-pathway: UDP from UMP (UMPK route)
Step 1 of 1: UMP kinase (EC 2.7.4.22). Genes: pyrH (FB476_2134, A0A543KQ72)
  UMP + ATP = UDP + ADP [RHEA:24400]

Sub-pathway: CTP from UDP
Step 2 of 2: CTP synthase (glutamine hydrolyzing) (EC 6.3.4.2). Genes: pyrG (FB476_1941, A0A543KPN4)
  UTP + L-glutamine + ATP + H2O = CTP + L-glutamate + ADP + phosphate + 2 H(+) [RHEA:26426]
  L-glutamine + H2O = L-glutamate + NH4(+) [RHEA:15889]
  UTP + NH4(+) + ATP = CTP + ADP + phosphate + 2 H(+) [RHEA:16597]
